urea cycle

Organism: Ostreococcus lucimarinus
Source: OlucimarinusCyc enzyme list, placed on PMN pathways by enzyme name (computationally predicted pathway/genome database)

Reaction steps:
1. 2 ATP + hydrogen carbonate + ammonium => 2 ADP + phosphate + carbamoyl phosphate + 2 H+ (EC 6.3.4.16; RXN-13202)
   enzyme: ammonia-dependent carbamoyl-phosphate synthase, encoded by E_GWEUK.8.9.1, EUGENE.1600010130
2. L-ornithine + carbamoyl phosphate <=> H+ + L-citrulline + phosphate (EC 2.1.3.3; ORNCARBAMTRANSFER-RXN)
   enzyme: ornithine carbamoyltransferase, encoded by EUGENE.0100010148
   follows step 5
3. L-aspartate + L-citrulline + ATP => H+ + L-arginino-succinate + diphosphate + AMP (EC 6.3.4.5; ARGSUCCINSYN-RXN)
   enzyme: argininosuccinate synthase, encoded by FGENESH1_PM.C_CHR_150053
4. L-arginino-succinate => L-arginine + fumarate (EC 4.3.2.1; ARGSUCCINLYA-RXN)
   enzyme: argininosuccinate lyase, encoded by EUGENE.1200010295
5. H2O + L-arginine => urea + L-ornithine (EC 3.5.3.1; ARGINASE-RXN)
   no enzyme is linked to this step in the database

Genes (5): E_GWEUK.8.9.1, EUGENE.1600010130, EUGENE.0100010148, FGENESH1_PM.C_CHR_150053, EUGENE.1200010295

Identifier: PWY-4984
Synonyms: Krebs ornithine cycle; Krebs-Henseleit cycle
Pathway class: Nitrogen Compound Metabolism
Evidence in the reference record: computational

Summary (from the reference record of this pathway):
General background: L-arginine is an essential protein amino acid which is involved in a variety of vital cellular and developmental functions and is metabolized in several pathways, e.g. in the urea cycle (this pathway). Arginine contributes to the biosynthesis of polyamines (compare superpathway of polyamine biosynthesis), represents a storage and transport form of nitrogen and is a precursor for the formation of the signaling molecule nitric oxide (NO) (see citrulline-nitric oxide cycle) [PMID 13958361]. It has been shown that in plants arginine embodies the highest amount of free amino acid nitrogen which can reach up to 50% in developing seedlings [PMID 16666818]. In this cycle urea is formed from two amino groups stemming from arginine and ammonia. In comparison to ammonia urea is a rather nontoxic compound and may serve as storage compound for recyclable nitrogen. About the pathway: Most but not all enzymes involved in the urea cycle have been characterized in plants. While information about argininosuccinate synthase and carbamoyl phosphate synthase (ammonia) remains sparse the three residual enzymes, ornithine carbamoyltransferase, argininosuccinate lyase and arginase have been distinguished in Arabidopsis thaliana. The cDNA encoding for ornithine carbamoyltransferase (OTC) catalyzing the formation of citrulline has been identified from a T-DNA-tagged mutant [PMID 10561504] and the argininosuccinate lyase, the enzyme that reversibly converts argininosuccinate to arginine and fumarate has been partially purified from Arabidopsis [PMID 17651442]. The last step in the pathway the hydrolyzation of arginine to form ornithine under the liberation of urea is catalyzed by arginase. The enzymatic activity has bee confirmed by functional complementation of an arginase-deficient yeast mutant [PMID 7770544]. Arginase has been localized to mitochondria in soybean [PMID 10787060] which is also expected to be the case for other plants. Therefore arginine must enter the mitochondrion for further metabolization (e.g. arginase), and the resulting ornithine is exported from this organelle indicating the existence of amino acid transporters involved in the pathway. Recently mitochondrial transporters specific for arginine have been found and characterized in Arabidopsis supporting the current view of the pathway [PMID 16730327].
